One subsystem of Gut microbiome atlas model msp_0500, a genome-scale metabolic model of unclassified Erysipelotrichaceae (metagenomic species pangenome msp_0500): 5 reactions.
The model file names no subsystems; reactions are grouped by the subsystem or pathway that their identifiers have in BiGG, VMH, KEGG or MetaCyc, so a group may be only a fragment of its pathway.

reaction | equation | compartment | EC | gene rule | PMID
(R)-2-Methyl-3-oxopropanoyl-CoA CoA-carbonylmutase | L-methylmalonyl-CoA <-> Succinyl-CoA | cytosol | 5.4.99.2 | - | -
L-Leucine:2-oxoglutarate aminotransferase | 2-Oxoglutarate + L-Leucine <-> L-Glutamate + 4MOP | cytosol | 2.6.1.42, 2.6.1.6, 2.6.1.67 | - | -
L-Valine:2-oxoglutarate aminotransferase | 2-Oxoglutarate + L-Valine <-> L-Glutamate + 3-Methyl-2-oxobutanoate | cytosol | 2.6.1.42, 2.6.1.6 | - | -
L-Isoleucine:2-oxoglutarate aminotransferase | 2-Oxoglutarate + L-Isoleucine <-> L-Glutamate + 3MOP | cytosol | 2.6.1.42 | - | -
L-3-Amino-isobutanoate:2-oxoglutarate aminotransferase | 2-Oxoglutarate + L-3-Amino-isobutyrate <-> L-Glutamate + 3-Oxo-2-methylpropanoate | cytosol | 2.6.1.22 | - | -

Subsystem: Valine, leucine and isoleucine degradation